Organism: Legionella tucsonensis. Proteins placed by automatic annotation (unreviewed entries).

Sub-pathway: D-ribose 5-phosphate from D-ribulose 5-phosphate (non-oxidative stage)
Step 1 of 1: ribose-5-phosphate isomerase (EC 5.3.1.6). Genes: rpiA (Ltuc_0343, A0A0W0ZUH5)
  aldehydo-D-ribose 5-phosphate = D-ribulose 5-phosphate [RHEA:14657]

Sub-pathway: D-ribulose 5-phosphate from D-glucose 6-phosphate (oxidative stage)
Step 1 of 3: glucose-6-phosphate dehydrogenase (NADP(+)) (EC 1.1.1.49); glucose-6-phosphate dehydrogenase [NAD(P)(+)] (EC 1.1.1.363). Genes: zwf (Ltuc_2351, A0A0W0ZZI5)
  D-glucose 6-phosphate + NADP(+) = 6-phospho-D-glucono-1,5-lactone + NADPH + H(+) [RHEA:15841]
Step 2 of 3: 6-phosphogluconolactonase (EC 3.1.1.31). Genes: pgl (Ltuc_2350, A0A0W0ZZG2)
  6-phospho-D-glucono-1,5-lactone + H2O = 6-phospho-D-gluconate + H(+) [RHEA:12556]

Pathway: pentose phosphate pathway (carbohydrate degradation) in Legionella tucsonensis.
